Citrate cycle (TCA cycle) in Paraburkholderia fungorum
Subsystem of Paraburkholderia_fungorum_MAG_03_testmultiplegenomes (TheMEMOLab/SalmonMicrobialGenomeAtlas_SMGA), a genome-scale metabolic model of Paraburkholderia fungorum. It holds 12 reactions and 17 genes.
The model file names no subsystems; reactions are grouped by the subsystem or pathway that their identifiers have in BiGG, VMH, KEGG or MetaCyc, so a group may be only a fragment of its pathway.

1. S malate NAD plus oxidoreductase (R_rxn00248), EC 1.1.1.299, 1.1.1.37
   NAD+ + L-Malate ⇌ H+ + NADH + Oxaloacetate  (cytosol)
   Genes: Paraburkholderia_fungorum_MAG_03__testmultiplegenomes.RAST.CDS.4439 or Paraburkholderia_fungorum_MAG_03__testmultiplegenomes.RAST.CDS.6423

2. Pyruvate carbon dioxide ligase ADP forming (R_rxn00250), EC 6.4.1.1
   ATP + Pyruvate + Bicarbonate ⇌ H+ + ADP + Phosphate + Oxaloacetate  (cytosol)
   Genes: Paraburkholderia_fungorum_MAG_03__testmultiplegenomes.RAST.CDS.6622 or Paraburkholderia_fungorum_MAG_03__testmultiplegenomes.RAST.CDS.2867

3. acetyl CoA oxaloacetate C acetyltransferase thioester hydrolysing (R_rxn00256), EC 2.3.3.1, 2.3.3.16, 2.3.3.3
   H2O + Acetyl-CoA + Oxaloacetate → H+ + CoA + Citrate  (cytosol)
   Genes: Paraburkholderia_fungorum_MAG_03__testmultiplegenomes.RAST.CDS.6213 or Paraburkholderia_fungorum_MAG_03__testmultiplegenomes.RAST.CDS.6430 or Paraburkholderia_fungorum_MAG_03__testmultiplegenomes.RAST.CDS.2488 or Paraburkholderia_fungorum_MAG_03__testmultiplegenomes.RAST.CDS.2789

4. citrate hydro lyase cis aconitate forming (R_rxn00974), EC 4.2.1.3, 4.2.1.4
   Citrate ⇌ H2O + Cis-Aconitate  (cytosol)
   Genes: Paraburkholderia_fungorum_MAG_03__testmultiplegenomes.RAST.CDS.767

5. isocitrate hydro lyase cis aconitate forming (R_rxn01388), EC 4.2.1.3
   Isocitrate ⇌ H2O + Cis-Aconitate  (cytosol)
   Genes: Paraburkholderia_fungorum_MAG_03__testmultiplegenomes.RAST.CDS.767

6. Succinate CoA ligase ADP forming (R_rxn00285), EC 6.2.1.5
   ATP + CoA + Succinate ⇌ ADP + Phosphate + Succinyl-CoA  (cytosol)
   Genes: Paraburkholderia_fungorum_MAG_03__testmultiplegenomes.RAST.CDS.4636 and Paraburkholderia_fungorum_MAG_03__testmultiplegenomes.RAST.CDS.4637

7. succinyl CoA enzyme N6 dihydrolipoyllysine S succinyltransferase (R_rxn01872), EC 2.3.1.61
   Succinyl-CoA + Dihydrolipoamide ⇌ CoA + S-Succinyldihydrolipoamide  (cytosol)
   Genes: Paraburkholderia_fungorum_MAG_03__testmultiplegenomes.RAST.CDS.2738

8. R03316 (R_rxn02376), EC 1.2.4.2
   3-Carboxy-1-hydroxypropyl-ThPP + Lipoamide ⇌ Thiamine diphosphate + S-Succinyldihydrolipoamide  (cytosol)
   Genes: Paraburkholderia_fungorum_MAG_03__testmultiplegenomes.RAST.CDS.2737

9. R00621 (R_rxn00441), EC 1.2.4.2
   H+ + Thiamine diphosphate + 2-Oxoglutarate → CO2 + 3-Carboxy-1-hydroxypropyl-ThPP  (cytosol)
   Genes: Paraburkholderia_fungorum_MAG_03__testmultiplegenomes.RAST.CDS.2737

10. S malate hydro lyase fumarate forming (R_rxn00799), EC 4.2.1.2
   L-Malate ⇌ H2O + Fumarate  (cytosol)
   Genes: Paraburkholderia_fungorum_MAG_03__testmultiplegenomes.RAST.CDS.3098 or Paraburkholderia_fungorum_MAG_03__testmultiplegenomes.RAST.CDS.4558

11. Isocitrate NADP plus oxidoreductase (R_rxn01387), EC 1.1.1.42
   NADP+ + Isocitrate ⇌ H+ + NADPH + Oxalatosuccinate(3-)  (cytosol)
   Genes: Paraburkholderia_fungorum_MAG_03__testmultiplegenomes.RAST.CDS.6232 or Paraburkholderia_fungorum_MAG_03__testmultiplegenomes.RAST.CDS.2834

12. oxalosuccinate carboxy lyase 2 oxoglutarate forming (R_rxn00199), EC 1.1.1.42, 4.1.1.-
   H+ + Oxalatosuccinate(3-) → CO2 + 2-Oxoglutarate  (cytosol)
   Genes: Paraburkholderia_fungorum_MAG_03__testmultiplegenomes.RAST.CDS.6232 or Paraburkholderia_fungorum_MAG_03__testmultiplegenomes.RAST.CDS.2834

Genes: Paraburkholderia_fungorum_MAG_03__testmultiplegenomes.RAST.CDS.6232, Paraburkholderia_fungorum_MAG_03__testmultiplegenomes.RAST.CDS.2834, Paraburkholderia_fungorum_MAG_03__testmultiplegenomes.RAST.CDS.4439, Paraburkholderia_fungorum_MAG_03__testmultiplegenomes.RAST.CDS.6423, Paraburkholderia_fungorum_MAG_03__testmultiplegenomes.RAST.CDS.6622, Paraburkholderia_fungorum_MAG_03__testmultiplegenomes.RAST.CDS.2867, Paraburkholderia_fungorum_MAG_03__testmultiplegenomes.RAST.CDS.6213, Paraburkholderia_fungorum_MAG_03__testmultiplegenomes.RAST.CDS.6430, Paraburkholderia_fungorum_MAG_03__testmultiplegenomes.RAST.CDS.2488, Paraburkholderia_fungorum_MAG_03__testmultiplegenomes.RAST.CDS.2789, Paraburkholderia_fungorum_MAG_03__testmultiplegenomes.RAST.CDS.4636, Paraburkholderia_fungorum_MAG_03__testmultiplegenomes.RAST.CDS.4637, Paraburkholderia_fungorum_MAG_03__testmultiplegenomes.RAST.CDS.2737, Paraburkholderia_fungorum_MAG_03__testmultiplegenomes.RAST.CDS.3098, Paraburkholderia_fungorum_MAG_03__testmultiplegenomes.RAST.CDS.4558, Paraburkholderia_fungorum_MAG_03__testmultiplegenomes.RAST.CDS.767, Paraburkholderia_fungorum_MAG_03__testmultiplegenomes.RAST.CDS.2738